Malonyl-CoA biosynthesis in Cyanobacterium stanieri PCC 7202

Class: Lipid metabolism. Proteins placed by automatic annotation (unreviewed entries).

Sub-pathway: malonyl-CoA from acetyl-CoA
Step 1 of 1: biotin carboxylase (EC 6.3.4.14). Genes: Cyast_2742 (K9YP95)
  N(6)-biotinyl-L-lysyl-[protein] + hydrogencarbonate + ATP = N(6)-carboxybiotinyl-L-lysyl-[protein] + ADP + phosphate + H(+) [RHEA:13501]
Step 1 of 1: acetyl-CoA carboxytransferase (EC 2.1.3.15). Genes: accD (Cyast_0413, K9YJV6), accA (Cyast_1940, K9YP51)
  N(6)-carboxybiotinyl-L-lysyl-[protein] + acetyl-CoA = N(6)-biotinyl-L-lysyl-[protein] + malonyl-CoA [RHEA:54728]
